A KEGG organism pathway
Organism: Alkalilimnicola ehrlichii (Prokaryotes > Bacteria > other Gammaproteobacteria > Alkalilimnicola)
Genes are placed on KEGG's reference pathway by orthology. The organism may not use every step.

Reactions:
* D-Ornithine <=> 5-Amino-2-oxopentanoic acid. D-Ornithine + 2-Oxo acid <=> 5-Amino-2-oxopentanoic acid + D-Amino acid (R02459, EC 2.6.1.21). Catalysed by D-alanine transaminase: Mlg_0177.
* D-Arginine <=> 5-Guanidino-2-oxopentanoate. D-Arginine + 2-Oxo acid <=> 5-Guanidino-2-oxopentanoate + D-Amino acid (R02924, EC 2.6.1.21). Catalysed by D-alanine transaminase: Mlg_0177.
* L-Alanine <=> D-Alanine (R00401, EC 5.1.1.1). Catalysed by alanine racemase: Mlg_0588.
* D-Alanine <=> Pyruvate. D-Alanine + 2-Oxoglutarate <=> Pyruvate + D-Glutamate (R01148, EC 2.6.1.21). Catalysed by D-alanine transaminase: Mlg_0177.
* D-Alanine => D-Alanyl-D-alanine. ATP + 2 D-Alanine <=> ADP + Orthophosphate + D-Alanyl-D-alanine (R01150, EC 6.3.2.4). Catalysed by D-alanine-D-alanine ligase: Mlg_2190, Mlg_1724.
* D-Alanine <=> Pyruvate. D-Amino acid + Pyruvate <=> 2-Oxo acid + D-Alanine (R01344, EC 2.6.1.21). Catalysed by D-alanine transaminase: Mlg_0177.
* D-Glutamate => UDP-N-acetylmuramoyl-L-alanyl-D-glutamate. ATP + UDP-N-acetylmuramoyl-L-alanine + D-Glutamate <=> ADP + Orthophosphate + UDP-N-acetylmuramoyl-L-alanyl-D-glutamate (R02783, EC 6.3.2.9). Catalysed by UDP-N-acetylmuramoylalanine--D-glutamate ligase: Mlg_2195.
* D-Phenylalanine => Phenylpyruvate. D-Phenylalanine + H2O + Quinone <=> Phenylpyruvate + Ammonia + Hydroquinone (R01374, EC 1.4.5.1). Catalysed by D-amino-acid dehydrogenase: Mlg_0415.
* D-Phenylalanine <=> Phenylpyruvate. D-Phenylalanine + 2-Oxoglutarate <=> Phenylpyruvate + D-Glutamate (R01582, EC 2.6.1.21). Catalysed by D-alanine transaminase: Mlg_0177.
* LL-2,6-Diaminoheptanedioate <=> meso-2,6-Diaminoheptanedioate (R02735, EC 5.1.1.7). Catalysed by diaminopimelate epimerase: Mlg_0061.
* meso-2,6-Diaminoheptanedioate => L-Lysine. meso-2,6-Diaminoheptanedioate <=> L-Lysine + CO2 (R00451, EC 4.1.1.20). Catalysed by diaminopimelate decarboxylase: Mlg_0209, Mlg_0126.
* D-Lysine => 6-Amino-2-oxohexanoate. D-Lysine + 2-Oxo acid <=> 6-Amino-2-oxohexanoate + D-Amino acid (R02851, EC 2.6.1.21). Catalysed by D-alanine transaminase: Mlg_0177.

The pathway described above: D-Amino acid metabolism - Alkalilimnicola ehrlichii
KEGG pathway aeh00470
Class: Metabolism > Metabolism of other amino acids
